Organism: Arabidopsis thaliana
Source: MapMan bin assignment (PLAZA 5.0)

Magnesium-chelatase complex (5):
ALB1 CHLI1 CHLI2 GUN4 GUN5

Mg-protoporphyrin IX O-methyltransferase (1):
- CHLM (magnesium-protoporphyrin IX methyltransferase)

Mg-protoporphyrin IX monomethylester cyclase complex (2):
- CRD1 (dicarboxylate diiron protein, putative (Crd1))
- EMB3143 (YCF54)

Protochlorophyllide oxidoreductase (POR) activities (5):
- PORB (protochlorophyllide oxidoreductase B)
- CDF1
- AT3G51140 (DnaJ (DUF3353))
- PORA (protochlorophyllide oxidoreductase A)
- POR C (protochlorophyllide oxidoreductase C)

Synthase (1):
- G4 (UbiA prenyltransferase family protein)

Chlorophyllide a oxygenase (1):
CH1

Divinyl chlorophyllide-a 8-vinyl-reductase (1):
- PCB2 (NAD(P)-binding Rossmann-fold superfamily protein)

De novo phytyl-diphosphate (1):
- AT1G74470 (Pyridine nucleotide-disulfide oxidoreductase family protein)

MapMan bin: Coenzyme metabolism > chlorophyll metabolism > chlorophyll biosynthesis
Identifier: 7.13.1
Parent bin: Coenzyme metabolism > chlorophyll metabolism
Child terms with annotated genes: Coenzyme metabolism > chlorophyll metabolism > chlorophyll biosynthesis > magnesium-chelatase complex (5); Coenzyme metabolism > chlorophyll metabolism > chlorophyll biosynthesis > Mg-protoporphyrin IX O-methyltransferase (CHLM) (1); Coenzyme metabolism > chlorophyll metabolism > chlorophyll biosynthesis > Mg-protoporphyrin IX monomethylester cyclase complex (2); Coenzyme metabolism > chlorophyll metabolism > chlorophyll biosynthesis > protochlorophyllide oxidoreductase (POR) activities (5); Coenzyme metabolism > chlorophyll metabolism > chlorophyll biosynthesis > chlorophyll synthase (CHLG) (1); Coenzyme metabolism > chlorophyll metabolism > chlorophyll biosynthesis > chlorophyllide a oxygenase (CAO) (1); Coenzyme metabolism > chlorophyll metabolism > chlorophyll biosynthesis > divinyl chlorophyllide-a 8-vinyl-reductase (DVR) (1); Coenzyme metabolism > chlorophyll metabolism > chlorophyll biosynthesis > de novo phytyl-diphosphate biosynthesis (1)
